Organism: Podargus strigoides. Proteins placed by automatic annotation (unreviewed entries).

Member: purine-nucleoside phosphorylase (EC 2.4.2.1). Genes: Pnp_0 (PODSTR_R08855, A0A7L4GVJ8)
  guanosine + phosphate = alpha-D-ribose 1-phosphate + guanine [RHEA:13233]
  inosine + phosphate = alpha-D-ribose 1-phosphate + hypoxanthine [RHEA:27646]
  2'-deoxyguanosine + phosphate = 2-deoxy-alpha-D-ribose 1-phosphate + guanine [RHEA:27738]
  2'-deoxyinosine + phosphate = 2-deoxy-alpha-D-ribose 1-phosphate + hypoxanthine [RHEA:27750]
Member: purine-nucleoside phosphorylase (EC 2.4.2.1). Genes: Pnp_1 (PODSTR_R15618, A0A7L4H3P7)
  guanosine + phosphate = alpha-D-ribose 1-phosphate + guanine [RHEA:13233]
  inosine + phosphate = alpha-D-ribose 1-phosphate + hypoxanthine [RHEA:27646]
  2'-deoxyinosine + phosphate = 2-deoxy-alpha-D-ribose 1-phosphate + hypoxanthine [RHEA:27750]
  2'-deoxyguanosine + phosphate = 2-deoxy-alpha-D-ribose 1-phosphate + guanine [RHEA:27738]

Pathway: purine nucleoside salvage (purine metabolism) in Podargus strigoides.
